A6JFS6
Organism: Rattus norvegicus (translated from human by orthology)
Evidence: text mining, prediction, high-throughput screens or automatic expansion of pathway diagrams; not curated as such by hand
Identifier: A6JFS6

Text-mined or predicted regulation:
- Transcription factors without a cited paper, each regulates transcription of A6JFS6: A0A8I5ZMQ8, Foxp1 [PAZAR, DoRothEA confidence D]